Photosynthesis > photophosphorylation > linear electron flow > ferredoxin electron carrier activities
Lolium perenne, MapMan bin assignment (PLAZA 5.0)

Identifier: 1.1.5.1
Parent bin: Photosynthesis > photophosphorylation > linear electron flow
Child terms with annotated genes: Photosynthesis > photophosphorylation > linear electron flow > ferredoxin electron carrier activities > NADP-reduction-targeted ferredoxin (Fd) (5); Photosynthesis > photophosphorylation > linear electron flow > ferredoxin electron carrier activities > non-NADP-reduction-targeted ferredoxin (FdC) (2)

Photosynthesis > photophosphorylation > linear electron flow > ferredoxin electron carrier activities > NADP-reduction-targeted ferredoxin (Fd) (5):
- V3.Lp_chr1_0G16074
- V3.Lp_chr3_0G20158
- V3.Lp_chr4_0G1854
- V3.Lp_chr7_0.1G8060
- V3.Lp_chr7_0.1G8062

Photosynthesis > photophosphorylation > linear electron flow > ferredoxin electron carrier activities > non-NADP-reduction-targeted ferredoxin (FdC) (2):
V3.Lp_chr4_0G8060 V3.Lp_chr4_0G8574
